Vitamin B6 metabolism - Neotabrizicola shimadae
KEGG pathway nsm00750
Organism: Neotabrizicola shimadae (Prokaryotes > Bacteria > Alphaproteobacteria > Neotabrizicola)
Genes are placed on KEGG's reference pathway by orthology. The organism may not use every step.
Class: Metabolism > Metabolism of cofactors and vitamins

## Pyridoxal phosphate biosynthesis, erythrose-4P => pyridoxal-P (module M00124, partly present)
Step 1: D-Erythrose 4-phosphate <=> 4-Phospho-D-erythronate. Reaction R01825. No gene is listed for this step.
Step 2: 4-Phospho-D-erythronate <=> 2-Oxo-3-hydroxy-4-phosphobutanoate. Reaction R04210. No gene is listed for this step.
Step 3: 2-Oxo-3-hydroxy-4-phosphobutanoate <=> O-Phospho-4-hydroxy-L-threonine. O-Phospho-4-hydroxy-L-threonine + 2-Oxoglutarate <=> 2-Oxo-3-hydroxy-4-phosphobutanoate + L-Glutamate (R05085, EC 2.6.1.52). Catalysed by phosphoserine aminotransferase: JO391_14375.
Step 4: O-Phospho-4-hydroxy-L-threonine => 2-Amino-3-oxo-4-phosphonooxybutyrate. O-Phospho-4-hydroxy-L-threonine + NAD+ <=> 2-Amino-3-oxo-4-phosphonooxybutyrate + NADH + H+ (R05681, EC 1.1.1.262). Catalysed by 4-hydroxythreonine-4-phosphate dehydrogenase: pdxA (JO391_06535).
Step 5: 2-Amino-3-oxo-4-phosphonooxybutyrate => 3-Amino-2-oxopropyl phosphate. 2-Amino-3-oxo-4-phosphonooxybutyrate <=> 3-Amino-2-oxopropyl phosphate + CO2 (R07406, EC 1.1.1.262). Catalysed by 4-hydroxythreonine-4-phosphate dehydrogenase: pdxA.
Step 6: 3-Amino-2-oxopropyl phosphate => Pyridoxine phosphate. 3-Amino-2-oxopropyl phosphate + 1-Deoxy-D-xylulose 5-phosphate <=> Pyridoxine phosphate + Orthophosphate + 2 H2O (R05838, EC 2.6.99.2). Catalysed by pyridoxine 5-phosphate synthase: JO391_18700.
Step 7: Pyridoxine phosphate => Pyridoxal phosphate. Pyridoxine phosphate + Oxygen <=> Hydrogen peroxide + Pyridoxal phosphate (R00278, EC 1.4.3.5). Catalysed by pyridoxamine 5'-phosphate oxidase: pdxH (JO391_07940).

## Further reactions
O-Phospho-4-hydroxy-L-threonine => 4-Hydroxy-L-threonine. O-Phospho-4-hydroxy-L-threonine + H2O <=> 4-Hydroxy-L-threonine + Orthophosphate (R05086, EC 4.2.3.1). Catalysed by threonine synthase: JO391_04560.
Pyridoxine <=> Pyridoxal. Pyridoxine + Oxygen <=> Pyridoxal + Hydrogen peroxide (R01711, EC 1.4.3.5). Catalysed by pyridoxamine 5'-phosphate oxidase: pdxH.
Pyridoxamine phosphate => Pyridoxal phosphate. Pyridoxamine phosphate + H2O + Oxygen <=> Pyridoxal phosphate + Ammonia + Hydrogen peroxide (R00277, EC 1.4.3.5). Catalysed by pyridoxamine 5'-phosphate oxidase: pdxH.
Pyridoxamine <=> Pyridoxal. Pyridoxamine + H2O + Oxygen <=> Pyridoxal + Ammonia + Hydrogen peroxide (R01710, EC 1.4.3.5). Catalysed by pyridoxamine 5'-phosphate oxidase: pdxH.
